Organism: Aquilegia oxysepala
Source: MapMan bin assignment (PLAZA 5.0)

Genes assigned to this bin (5):
Aqoxy3G00187, Aqoxy4G00110, Aqoxy4G00111, Aqoxy6G00318, Aqoxy6G00321

MapMan bin: Solute transport > carrier-mediated transport > APC superfamily > APC family > gamma-aminobutyric acid transporter (GABP)
Identifier: 24.2.3.5.3
Parent bin: Solute transport > carrier-mediated transport > APC superfamily > APC family
